Organism: Psilocybe cyanescens. Proteins placed by automatic annotation (unreviewed entries).

Sub-pathway: 5-aminolevulinate from glycine
Step 1 of 1: 5-aminolevulinate synthase (EC 2.3.1.37). Genes: CVT25_011130 (A0A409WGS6)
  succinyl-CoA + glycine + H(+) = 5-aminolevulinate + CO2 + CoA [RHEA:12921]

Sub-pathway: coproporphyrinogen-III from 5-aminolevulinate
Step 1 of 4: porphobilinogen synthase (EC 4.2.1.24). Genes: CVT25_013069 (A0A409XSD7)
  2 5-aminolevulinate = porphobilinogen + 2 H2O + H(+) [RHEA:24064]
Step 4 of 4: uroporphyrinogen decarboxylase (EC 4.1.1.37). Genes: CVT25_003391 (A0A409WLZ7)
  uroporphyrinogen III + 4 H(+) = coproporphyrinogen III + 4 CO2 [RHEA:19865]

Sub-pathway: protoporphyrin-IX from protoporphyrinogen-IX
Step 1 of 1: protoporphyrinogen oxidase (EC 1.3.3.4). Genes: CVT25_000641 (A0A409X3N9)
  protoporphyrinogen IX + 3 O2 = protoporphyrin IX + 3 H2O2 [RHEA:25576]

Not placed at a step:
Other members. Genes: CVT25_010014 (A0A409X3C3), CVT25_004922 (A0A409XTY1)

Pathway: protoporphyrin-IX biosynthesis (porphyrin-containing compound metabolism) in Psilocybe cyanescens.
